L-lysine biosynthesis via DAP pathway in Vibrio ichthyoenteri ATCC 700023

Class: Amino-acid biosynthesis. Proteins placed by automatic annotation (unreviewed entries).

Sub-pathway: (S)-tetrahydrodipicolinate from L-aspartate
Step 1 of 4: aspartate kinase (EC 2.7.2.4). Genes: VII00023_16826 (F9S1G0), VII00023_12466 (F9S447)
  L-aspartate + ATP = 4-phospho-L-aspartate + ADP [RHEA:23776]
Step 1 of 4: aspartate kinase (EC 2.7.2.4); homoserine dehydrogenase (EC 1.1.1.3). Genes: metL (VII00023_04427, F9S8G1), thrA (VII00023_05752, F9S8Y2)
  L-aspartate + ATP = 4-phospho-L-aspartate + ADP [RHEA:23776]
  L-homoserine + NADP(+) = L-aspartate 4-semialdehyde + NADPH + H(+) [RHEA:15761]
  L-homoserine + NAD(+) = L-aspartate 4-semialdehyde + NADH + H(+) [RHEA:15757]
Step 2 of 4: aspartate-semialdehyde dehydrogenase (EC 1.2.1.11). Genes: asd (VII00023_13407, F9RXW1), asd (VII00023_08839, F9S028)
  L-aspartate 4-semialdehyde + phosphate + NADP(+) = 4-phospho-L-aspartate + NADPH + H(+) [RHEA:24284]
Step 3 of 4: 4-hydroxy-tetrahydrodipicolinate synthase (EC 4.3.3.7). Genes: dapA (VII00023_21222, F9RZI2)
  L-aspartate 4-semialdehyde + pyruvate = (2S,4S)-4-hydroxy-2,3,4,5-tetrahydrodipicolinate + H2O + H(+) [RHEA:34171]
Step 4 of 4: 4-hydroxy-tetrahydrodipicolinate reductase (EC 1.17.1.8). Genes: dapB (VII00023_13687, F9RWV1)
  (S)-2,3,4,5-tetrahydrodipicolinate + NADP(+) + H2O = (2S,4S)-4-hydroxy-2,3,4,5-tetrahydrodipicolinate + NADPH + H(+) [RHEA:35331]
  (S)-2,3,4,5-tetrahydrodipicolinate + NAD(+) + H2O = (2S,4S)-4-hydroxy-2,3,4,5-tetrahydrodipicolinate + NADH + H(+) [RHEA:35323]

Sub-pathway: LL-2,6-diaminopimelate from (S)-tetrahydrodipicolinate (succinylase route)
Step 1 of 3: 2,3,4,5-tetrahydropyridine-2,6-dicarboxylate N-succinyltransferase (EC 2.3.1.117). Genes: dapD (VII00023_13937, F9RX01)
  (S)-2,3,4,5-tetrahydrodipicolinate + succinyl-CoA + H2O = (S)-2-succinylamino-6-oxoheptanedioate + CoA [RHEA:17325]
Step 3 of 3: succinyl-diaminopimelate desuccinylase (EC 3.5.1.18). Genes: dapE (VII00023_20987, F9RXA7)
  N-succinyl-(2S,6S)-2,6-diaminopimelate + H2O = (2S,6S)-2,6-diaminopimelate + succinate [RHEA:22608]

Sub-pathway: DL-2,6-diaminopimelate from LL-2,6-diaminopimelate
Step 1 of 1: diaminopimelate epimerase (EC 5.1.1.7). Genes: dapF (VII00023_04342, F9S528)
  (2S,6S)-2,6-diaminopimelate = meso-2,6-diaminopimelate [RHEA:15393]

Sub-pathway: L-lysine from DL-2,6-diaminopimelate
Step 1 of 1: diaminopimelate decarboxylase (EC 4.1.1.20). Genes: lysA (VII00023_04347, F9S529)
  meso-2,6-diaminopimelate + H(+) = L-lysine + CO2 [RHEA:15101]
